Organism: Secale cereale
Source: MapMan bin assignment (PLAZA 5.0)

Cysteine proteinase (12):
GWHGASIY009957, GWHGASIY009962, GWHGASIY009964, GWHGASIY009971, GWHGASIY009982, GWHGASIY010217, GWHGASIY015004, GWHGASIY032368, GWHGASIY035460, GWHGASIY037976, GWHGASIY038732, GWHGASIY038864

Metacaspase-like regulator (11):
GWHGASIY043038 GWHGASIY043329 GWHGASIY005525 GWHGASIY005536 GWHGASIY030357 GWHGASIY002838 GWHGASIY013768 GWHGASIY017748 GWHGASIY018645 GWHGASIY024910 GWHGASIY024016

Metacaspase-like regulator (4):
GWHGASIY004090, GWHGASIY004091, GWHGASIY016266, GWHGASIY025406

Cysteine protease (4):
GWHGASIY025415, GWHGASIY032719, GWHGASIY033247, GWHGASIY043267

MapMan bin: Multi-process regulation > Programmed Cell Death (PCD) system > vacuole-mediated cell death
Identifier: 27.2.4
Parent bin: Multi-process regulation > Programmed Cell Death (PCD) system
Child terms with annotated genes: Multi-process regulation > Programmed Cell Death (PCD) system > vacuole-mediated cell death > cysteine proteinase (VPE) (12); Multi-process regulation > Programmed Cell Death (PCD) system > vacuole-mediated cell death > metacaspase-like regulator (MCP1) (11); Multi-process regulation > Programmed Cell Death (PCD) system > vacuole-mediated cell death > metacaspase-like regulator (MCP2) (4); Multi-process regulation > Programmed Cell Death (PCD) system > vacuole-mediated cell death > cysteine protease (XCP) (4)
